Pyruvate fermentation in Halolactibacillus alkaliphilus

Class: Fermentation. Proteins placed by automatic annotation (unreviewed entries).

Sub-pathway: formate from pyruvate
Step 1 of 1: formate C-acetyltransferase (EC 2.3.1.54). Genes: HAL01_19470 (A0A511X3G8)
  formate + acetyl-CoA = pyruvate + CoA [RHEA:11844]
